Glycerophospholipid metabolism in unclassified Gemmiger (metagenomic species pangenome msp_0407)
Subsystem of Gut microbiome atlas model msp_0407, a genome-scale metabolic model of unclassified Gemmiger (metagenomic species pangenome msp_0407). It holds 9 reactions.
The model file names no subsystems; reactions are grouped by the subsystem or pathway that their identifiers have in BiGG, VMH, KEGG or MetaCyc, so a group may be only a fragment of its pathway.

reaction | equation | compartment | EC | gene rule | PMID
sn-Glycero-3-phosphocholine glycerophosphohydrolase | H2O + Glycerophosphocholine → Glycerol-3-phosphate + Choline | cytosol | 3.1.4.2, 3.1.4.46 | - | -
sn-Glycerol-3-phosphate:(acceptor) 2-oxidoreductase | FAD + Glycerol-3-phosphate ⇌ Glycerone-phosphate + FADH2 | cytosol | 1.1.99.5 | - | -
sn-Glycerol-3-phosphate:NAD+ 2-oxidoreductase | NADH + H+ + Glycerone-phosphate → NAD + Glycerol-3-phosphate | cytosol | 1.1.1.8, 1.1.1.94, 1.1.1.261 | - | -
CDPdiacylglycerol:sn-glycerol-3-phosphate 3-phosphatidyltransferase | Glycerol-3-phosphate + CDP-diacylglycerol → CMP + Phosphatidylglycerophosphate | cytosol | 2.7.8.5 | - | -
Phosphatidylglycerophosphate phosphohydrolase | H2O + Phosphatidylglycerophosphate → Phosphate + H+ + Phosphatidylglycerol | cytosol | 3.1.3.27 | - | -
rxn06081 | CDP-diacylglycerol + Phosphatidylglycerol → CMP + Cardiolipin | cytosol | 2.7.8.- | - | -
cardiolipin synthase | 2 Phosphatidylglycerol ⇌ Glycerol + Cardiolipin | cytosol | 2.7.8.- | - | -
sn-Glycero-3-phosphoethanolamine glycerophosphohydrolase | H2O + Glycerophosphoethanolamine → Glycerol-3-phosphate + Aminoethanol | cytosol | 3.1.4.2, 3.1.4.46 | - | -
CTP:phosphatidate cytidyltransferase | CTP + 1,2-diacyl-sn-glycerol 3-phosphate ⇌ PPi + CDP-diacylglycerol | cytosol | 2.7.7.41 | - | -